Pathway: ABC transporters - Sphingomonas changnyeongensis
KEGG pathway schy02010
Organism: Sphingomonas changnyeongensis (Prokaryotes > Bacteria > Alphaproteobacteria > Sphingomonas)
The steps and any description are KEGG's general ones. This genome's genes are matched to them by orthology.
Class: Environmental Information Processing > Membrane transport

## Interactions and regulation (reference wiring, genes placed by orthology)
  Key: -> activation, -| inhibition, => induced expression, =| repressed expression, --- binding, -+- dissociation, ..> indirect effect, -/- lost interaction, ... state change.
  Orthophosphate is linked to the complex of GVO57_04895 [pstB] + pstA + GVO57_04910 [pstS] (relation type not given)
  Lipoprotein is linked to the complex of GVO57_00480 [lolD]/GVO57_07880 [lolD] + GVO57_00485 [lolC_E_F]/GVO57_07885 [lolC_E_F] (relation type not given)
  Lipopolysaccharide is linked to the complex of lptB + lptG + lptF (relation type not given)
  Heme is linked to the complex of ccmA + GVO57_02630 [ccmB] + GVO57_08540 [ccmC] (relation type not given)
  Nickel(2+) is linked to GVO57_11390 [nikA] (relation type not given)
  Phospholipid is linked to the complex of GVO57_11965 [mlaF] + GVO57_11960 [mlaE] + GVO57_11970 [mlaD] (relation type not given)

## Genes
  GVO57_11970: MCE family protein [K02067]
  GVO57_11960: MlaE family lipid ABC transporter permease subunit [K02066]
  GVO57_11965: ATP-binding cassette domain-containing protein [K02065]
  GVO57_04910: phosphate ABC transporter substrate-binding protein [K02040]
  pstA (GVO57_04900): phosphate ABC transporter permease PstA [K02038]
  GVO57_04895: phosphate ABC transporter ATP-binding protein [K02036; EC 7.3.2.1]
  GVO57_11390: ABC transporter substrate-binding protein [K15584]
  GVO57_00485: lipoprotein-releasing ABC transporter permease subunit [K09808]
  GVO57_07885: FtsX-like permease family protein [K09808]
  GVO57_00480: ATP-binding cassette domain-containing protein [K09810; EC 7.6.2.-]
  GVO57_07880: ATP-binding cassette domain-containing protein [K09810; EC 7.6.2.-]
  GVO57_08540: heme ABC transporter permease [K02195]
  GVO57_02630: heme ABC transporter permease CcmB [K02194]
  ccmA (GVO57_02625): heme ABC exporter ATP-binding protein CcmA [K02193; EC 7.6.2.5]
  lptF (GVO57_05515): LPS export ABC transporter permease LptF [K07091]
  lptG (GVO57_05510): LPS export ABC transporter permease LptG [K11720]
  lptB (GVO57_02875): LPS export ABC transporter ATP-binding protein [K06861; EC 7.5.2.5]
  GVO57_06775: cell division protein [K09811]
  ftsE (GVO57_06770): cell division ATP-binding protein FtsE [K09812]
  GVO57_02495: ATP-binding cassette domain-containing protein [K24821]
  GVO57_10065: ATP-binding cassette domain-containing protein [K12541]
  GVO57_06090: type I secretion system permease/ATPase [K12536]
